Rab43
Organism: Rattus norvegicus (translated from human by orthology)
Identifier: Q53B90
Protein name: Ras-related protein Rab-43

Regulation collected from pathway and interaction resources:
Foxp3 regulates transcription of Rab43 [HTRIdb; PMID 20554955]